Oxidative Phosphorylation in Lactobacillus acetotolerans NBRC 13120
Subsystem of EMBL GEMs Lactobacillus acetotolerans NBRC 13120, a genome-scale metabolic model of Lactobacillus acetotolerans NBRC 13120. It holds 10 reactions and 7 genes.
The model file names no subsystems; reactions are grouped by the subsystem or pathway that their identifiers have in BiGG, VMH, KEGG or MetaCyc, so a group may be only a fragment of its pathway.

- ATP [cytosol] + H2O [cytosol] + Calcium [extracellular space] → ADP [cytosol] + Calcium [cytosol] + H+ [cytosol] + Phosphate [cytosol]. Calcium transport via ABC system (EC 3.6.3.8), encoded by WP_060459696.1.
- Glycerol 3-phosphate + Ubiquinone-8 → Dihydroxyacetone phosphate + Ubiquinol-8 in the cytosol. Glycerol-3-phosphate dehydrogenase (ubiquinone-8), encoded by WP_060459406.1.
- H+ + Nicotinamide adenine dinucleotide phosphate - reduced + Ubiquinone-8 → Nicotinamide adenine dinucleotide phosphate + Ubiquinol-8 in the cytosol. NADPH Quinone Reductase (Ubiquinone-8), encoded by WP_060459289.1.
- H2O + Pyruvate + Ubiquinone-8 → Acetate + CO2 + Ubiquinol-8 in the cytosol. Pyruvate oxidase, encoded by WP_060459869.1.
- H+ + Nicotinamide adenine dinucleotide phosphate - reduced + Oxidized thioredoxin → Nicotinamide adenine dinucleotide phosphate + Reduced thioredoxin in the cytosol. Thioredoxin reductase (NADPH) (EC 1.8.1.9), encoded by trxB or WP_060459301.1 or WP_082137162.1.
- Glycerol 3-phosphate + Menaquinone 8 → Dihydroxyacetone phosphate + Menaquinol 8 in the cytosol. Glycerol-3-phosphate dehydrogenase (menaquinone-8), encoded by WP_060459406.1.
- Menaquinol 8 [cytosol] + Trithionate [periplasm] → 4 H+ [cytosol] + Menaquinone 8 [cytosol] + Sulfite [periplasm] + Thiosulfate [periplasm]. Trithionate Reductase, no gene assigned.
- 2-Demethylmenaquinol 8 [cytosol] + 2 H+ [periplasm] + Thiosulfate [periplasm] → 2-Demethylmenaquinone 8 [cytosol] + 2 H+ [cytosol] + Hydrogen sulfide [periplasm] + Sulfite [periplasm]. Thiosulfate Dehydrogenase Demethylmenaquinol 8  periplasm, no gene assigned.
- 2-Demethylmenaquinone 8 + Glycerol 3-phosphate → 2-Demethylmenaquinol 8 + Dihydroxyacetone phosphate in the cytosol. Glycerol-3-phosphate dehydrogenase (demethylmenaquinone-8) (EC 1.1.99.5), encoded by WP_060459406.1.
- 2-Demethylmenaquinol 8 [cytosol] + Tetrathionate [periplasm] → 2-Demethylmenaquinone 8 [cytosol] + 2 H+ [periplasm] + 2 Thiosulfate [periplasm]. Tetrathionate Dehydrogenase Demethylmenaquinol 8 periplasm, no gene assigned.